Histidine metabolism - Brenneria rubrifaciens
KEGG pathway brb00340
Organism: Brenneria rubrifaciens (Prokaryotes > Bacteria > Enterobacteria > Brenneria)
Derived from the reference map by orthology, which does not show that the pathway is active here.
Class: Metabolism > Amino acid metabolism

Histidine biosynthesis, PRPP => histidine (module M00026, complete in this genome):
Step 1: 5-Phospho-alpha-D-ribose 1-diphosphate <=> 1-(5-Phospho-D-ribosyl)-ATP. 1-(5-Phospho-D-ribosyl)-ATP + Diphosphate <=> ATP + 5-Phospho-alpha-D-ribose 1-diphosphate (R01071, EC 2.4.2.17). Catalysed by ATP phosphoribosyltransferase: EH207_10085.
Step 2: 1-(5-Phospho-D-ribosyl)-ATP => Phosphoribosyl-AMP. 1-(5-Phospho-D-ribosyl)-ATP + H2O <=> Phosphoribosyl-AMP + Diphosphate (R04035, EC 3.6.1.31). Catalysed by phosphoribosyl-AMP cyclohydrolase / phosphoribosyl-ATP pyrophosphohydrolase: EH207_10120.
Step 3: Phosphoribosyl-AMP => 5-(5-Phospho-D-ribosylaminoformimino)-1-(5-phosphoribosyl)-imidazole-4-carboxamide. Phosphoribosyl-AMP + H2O <=> 5-(5-Phospho-D-ribosylaminoformimino)-1-(5-phosphoribosyl)-imidazole-4-carboxamide (R04037, EC 3.5.4.19). Catalysed by phosphoribosyl-AMP cyclohydrolase / phosphoribosyl-ATP pyrophosphohydrolase: EH207_10120.
Step 4: 5-(5-Phospho-D-ribosylaminoformimino)-1-(5-phosphoribosyl)-imidazole-4-carboxamide <=> N-(5'-Phospho-D-1'-ribulosylformimino)-5-amino-1-(5''-phospho-D-ribosyl)-4-imidazolecarboxamide (R04640, EC 5.3.1.16). Catalysed by phosphoribosylformimino-5-aminoimidazole carboxamide ribotide isomerase: hisA (EH207_10110).
Step 5: N-(5'-Phospho-D-1'-ribulosylformimino)-5-amino-1-(5''-phospho-D-ribosyl)-4-imidazolecarboxamide => D-erythro-1-(Imidazol-4-yl)glycerol 3-phosphate. N-(5'-Phospho-D-1'-ribulosylformimino)-5-amino-1-(5''-phospho-D-ribosyl)-4-imidazolecarboxamide + L-Glutamine <=> D-erythro-1-(Imidazol-4-yl)glycerol 3-phosphate + 1-(5'-Phosphoribosyl)-5-amino-4-imidazolecarboxamide + L-Glutamate (R04558, EC 4.3.2.10). Catalysed by imidazole glycerol-phosphate synthase subunit HisF: hisF (EH207_10115); imidazole glycerol-phosphate synthase subunit HisH: hisH (EH207_10105).
Step 6: D-erythro-1-(Imidazol-4-yl)glycerol 3-phosphate => 3-(Imidazol-4-yl)-2-oxopropyl phosphate. D-erythro-1-(Imidazol-4-yl)glycerol 3-phosphate <=> 3-(Imidazol-4-yl)-2-oxopropyl phosphate + H2O (R03457, EC 4.2.1.19). Catalysed by imidazoleglycerol-phosphate dehydratase / histidinol-phosphatase: hisB (EH207_10100).
Step 7: 3-(Imidazol-4-yl)-2-oxopropyl phosphate <=> L-Histidinol phosphate. L-Histidinol phosphate + 2-Oxoglutarate <=> 3-(Imidazol-4-yl)-2-oxopropyl phosphate + L-Glutamate (R03243, EC 2.6.1.9). Catalysed by histidinol-phosphate aminotransferase: EH207_10095, EH207_10950.
Step 8: L-Histidinol phosphate => L-Histidinol. L-Histidinol phosphate + H2O <=> L-Histidinol + Orthophosphate (R03013, EC 3.1.3.15). Catalysed by imidazoleglycerol-phosphate dehydratase / histidinol-phosphatase: hisB.
Step 9: L-Histidinol => L-Histidinal. L-Histidinol + NAD+ <=> L-Histidinal + NADH + H+ (R03012, EC 1.1.1.23). Catalysed by histidinol dehydrogenase: hisD (EH207_10090).
Step 10: L-Histidinal => L-Histidine. L-Histidinal + H2O + NAD+ <=> L-Histidine + NADH + H+ (R01163, EC 1.1.1.23). Catalysed by histidinol dehydrogenase: hisD.

Further reactions:
* L-Glutamate + L-Cysteine => gamma-L-Glutamyl-L-cysteine. ATP + L-Glutamate + L-Cysteine <=> ADP + Orthophosphate + gamma-L-Glutamyl-L-cysteine (R00894, EC 6.3.2.2). Catalysed by glutamate---cysteine ligase: EH207_03970.

Modules complete in this genome:
* Histidine biosynthesis, PRPP => histidine (M00026)
